Pathway: Ubiquinone and other terpenoid-quinone biosynthesis - Mucilaginibacter ginsenosidivorans
KEGG pathway mgin00130
Organism: Mucilaginibacter ginsenosidivorans (Prokaryotes > Bacteria > Bacteroidota > Mucilaginibacter)
The steps and any description are KEGG's general ones. This genome's genes are matched to them by orthology.
Class: Metabolism > Metabolism of cofactors and vitamins

Ubiquinone (UQ), also called coenzyme Q, and plastoquinone (PQ) are electron carriers in oxidative phosphorylation and photosynthesis, respectively. The quinoid nucleus of ubiquinone is derived from the shikimate pathway; 4-hydroxybenzoate is directly formed from chorismate in bacteria, while it can be formed from either chorismate or tyrosine in yeast. The following biosynthesis of terpenoid moiety involves reactions of prenylation, decarboxylation, and three hydroxylations alternating with three methylations. The order of these reactions are somewhat different between bacteria and yeast. Phylloquinone (vitamin K1), menaquinone (vitamin K2), and tocopherol (vitamin E) are fat-soluble vitamins. Phylloquinone is a compound present in all photosynthetic plants serving as a cofactor for photosystem I-mediated electron transport. Menaquinone is an obligatory component of the electron-transfer pathway in bacteria.

Menaquinone biosynthesis, futalosine pathway (module M00930, complete in this genome):
(1) Chorismate => 3-[(1-Carboxyvinyl)oxy]benzoate. Chorismate <=> 3-[(1-Carboxyvinyl)oxy]benzoate + H2O (R10666, EC 4.2.1.151). Catalysed by chorismate dehydratase: FRZ54_17490.
(2) 3-[(1-Carboxyvinyl)oxy]benzoate => 6-Amino-6-deoxyfutalosine. S-Adenosyl-L-methionine + 3-[(1-Carboxyvinyl)oxy]benzoate + H2O <=> 6-Amino-6-deoxyfutalosine + L-Methionine + HCO3- (R10667, EC 2.5.1.120). Catalysed by aminodeoxyfutalosine synthase: mqnE (FRZ54_17480).
(3) 6-Amino-6-deoxyfutalosine => Futalosine. 6-Amino-6-deoxyfutalosine + H2O <=> Futalosine + Ammonia (R10695, EC 3.5.4.40). Catalysed by aminodeoxyfutalosine deaminase: FRZ54_00400.
(4) Futalosine => Dehypoxanthine futalosine. Futalosine + H2O <=> Dehypoxanthine futalosine + Hypoxanthine (R08587, EC 3.2.2.26). Catalysed by futalosine hydrolase: mqnB (FRZ54_01410).
(5) Dehypoxanthine futalosine => Cyclic dehypoxanthine futalosine. Dehypoxanthine futalosine + S-Adenosyl-L-methionine <=> Cyclic dehypoxanthine futalosine + 5'-Deoxyadenosine + L-Methionine (R08588, EC 1.21.98.1). Catalysed by cyclic dehypoxanthinyl futalosine synthase: mqnC (FRZ54_15435).
(6) Cyclic dehypoxanthine futalosine => 1,4-Dihydroxy-6-naphthoate. Cyclic dehypoxanthine futalosine <=> 1,4-Dihydroxy-6-naphthoate + Glycerone (R08589, EC 4.1.99.29). Catalysed by 5,8-dihydroxy-2-naphthoate synthase: FRZ54_01420.

Further reactions:
4-Hydroxybenzoate + all-trans-Polyprenyl diphosphate => 4-Hydroxy-3-polyprenylbenzoate. all-trans-Polyprenyl diphosphate + 4-Hydroxybenzoate <=> 4-Hydroxy-3-polyprenylbenzoate + Diphosphate (R05000, EC 2.5.1.39). Catalysed by 4-hydroxybenzoate polyprenyltransferase: FRZ54_21515.
2-Methoxy-6-all-trans-polyprenyl-1,4-benzoquinol => 5-Methoxy-2-methyl-3-(all-trans-polyprenyl)benzene-1,4-diol. S-Adenosyl-L-methionine + 2-Methoxy-6-all-trans-polyprenyl-1,4-benzoquinol <=> S-Adenosyl-L-homocysteine + 5-Methoxy-2-methyl-3-(all-trans-polyprenyl)benzene-1,4-diol (R09737, EC 2.1.1.201). Catalysed by demethylmenaquinone methyltransferase / 2-methoxy-6-polyprenyl-1,4-benzoquinol methylase: ubiE (FRZ54_21495).
Demethylmenaquinol => Menaquinol. Demethylmenaquinol + S-Adenosyl-L-methionine <=> Menaquinol + S-Adenosyl-L-homocysteine (R09736, EC 2.1.1.163). Catalysed by demethylmenaquinone methyltransferase / 2-methoxy-6-polyprenyl-1,4-benzoquinol methylase: ubiE.
4-Hydroxy-3-polyprenylbenzoate => 2-Polyprenylphenol. 2-Polyprenylphenol + CO2 <=> 4-Hydroxy-3-polyprenylbenzoate (R04985, EC 4.1.1.98). Catalysed by 4-hydroxy-3-polyprenylbenzoate decarboxylase: FRZ54_11200; flavin prenyltransferase: FRZ54_18645.
3-(4-Hydroxyphenyl)pyruvate => Homogentisate. 3-(4-Hydroxyphenyl)pyruvate + Oxygen <=> Homogentisate + CO2 (R02521, EC 1.13.11.27). Catalysed by 4-hydroxyphenylpyruvate dioxygenase: hppD (FRZ54_22305).
2-Polyprenyl-6-methoxy-1,4-benzoquinone + S-Adenosyl-L-methionine <=> 2-Polyprenyl-3-methyl-6-methoxy-1,4-benzoquinone + S-Adenosyl-L-homocysteine (R08774). Catalysed by demethylmenaquinone methyltransferase / 2-methoxy-6-polyprenyl-1,4-benzoquinol methylase: ubiE.

Modules complete in this genome:
Menaquinone biosynthesis, futalosine pathway (M00930)
